# RNA processing > pre-mRNA splicing > U1/U2/U4/U5-associated Sm accessory ribonucleoprotein complex > component Sm-D2

Organism: Lupinus albus
Source: MapMan bin assignment (PLAZA 5.0)

Genes assigned to this bin (3):
- Lalb_Chr09g0330771
- Lalb_Chr05g0222071
- Lalb_Chr16g0387431

Identifier: 16.2.2.3
Parent bin: RNA processing > pre-mRNA splicing > U1/U2/U4/U5-associated Sm accessory ribonucleoprotein complex
